# Terpenoid backbone biosynthesis - Granulicella sp. WH15
KEGG pathway grw00900
Organism: Granulicella sp. WH15 (Prokaryotes > Bacteria > Acidobacteriota > Granulicella)
Projected from a reference pathway through KEGG orthologs, so not all of it need apply to this organism.
Class: Metabolism > Metabolism of terpenoids and polyketides

Terpenoids, also known as isoprenoids, are a large class of natural products consisting of isoprene (C5) units. There are two biosynthetic pathways, the mevalonate pathway and the non-mevalonate pathway or the MEP/DOXP pathway, for the terpenoid building blocks: isopentenyl diphosphate (IPP) and dimethylallyl diphosphate (DMAPP). The action of prenyltransferases then generates higher-order building blocks: geranyl diphosphate (GPP), farsenyl diphosphate (FPP), and geranylgeranyl diphosphate (GGPP), which are the precursors of monoterpenoids (C10), sesquiterpenoids (C15), and diterpenoids (C20), respectively. Condensation of these building blocks gives rise to the precursors of sterols (C30) and carotenoids (C40). The MEP/DOXP pathway is absent in higher animals and fungi, but in green plants the MEP/DOXP and mevalonate pathways co-exist in separate cellular compartments. The MEP/DOXP pathway, operating in the plastids, is responsible for the formation of essential oil monoterpenes and linalyl acetate, some sesquiterpenes, diterpenes, and carotenoids and phytol. The mevalonate pathway, operating in the cytosol, gives rise to triterpenes, sterols, and most sesquiterpenes.

## C5 isoprenoid biosynthesis, non-mevalonate pathway (module M00096, partly present)
(1) D-Glyceraldehyde 3-phosphate + Pyruvate <=> 1-Deoxy-D-xylulose 5-phosphate. Pyruvate + D-Glyceraldehyde 3-phosphate <=> 1-Deoxy-D-xylulose 5-phosphate + CO2 (R05636, EC 2.2.1.7). Catalysed by 1-deoxy-D-xylulose-5-phosphate synthase: dxs (FTO74_14645).
(2) 1-Deoxy-D-xylulose 5-phosphate => 2-C-Methyl-D-erythritol 4-phosphate. 2-C-Methyl-D-erythritol 4-phosphate + NADP+ <=> 1-Deoxy-D-xylulose 5-phosphate + NADPH + H+ (R05688, EC 1.1.1.267). Catalysed by 1-deoxy-D-xylulose-5-phosphate reductoisomerase: FTO74_14455.
(3) 2-C-Methyl-D-erythritol 4-phosphate => 4-(Cytidine 5'-diphospho)-2-C-methyl-D-erythritol. 2-C-Methyl-D-erythritol 4-phosphate + CTP <=> 4-(Cytidine 5'-diphospho)-2-C-methyl-D-erythritol + Diphosphate (R05633, EC 2.7.7.60). Catalysed by 2-C-methyl-D-erythritol 4-phosphate cytidylyltransferase: ispD (FTO74_15345).
(4) 4-(Cytidine 5'-diphospho)-2-C-methyl-D-erythritol => 2-Phospho-4-(cytidine 5'-diphospho)-2-C-methyl-D-erythritol. 4-(Cytidine 5'-diphospho)-2-C-methyl-D-erythritol + ATP <=> 2-Phospho-4-(cytidine 5'-diphospho)-2-C-methyl-D-erythritol + ADP (R05634, EC 2.7.1.148). Catalysed by 4-diphosphocytidyl-2-C-methyl-D-erythritol kinase: FTO74_04280.
(5) 2-Phospho-4-(cytidine 5'-diphospho)-2-C-methyl-D-erythritol => 2-C-Methyl-D-erythritol 2,4-cyclodiphosphate. 2-Phospho-4-(cytidine 5'-diphospho)-2-C-methyl-D-erythritol <=> 2-C-Methyl-D-erythritol 2,4-cyclodiphosphate + CMP (R05637, EC 4.6.1.12). Catalysed by 2-C-methyl-D-erythritol 2,4-cyclodiphosphate synthase: ispF (FTO74_15350).
(6) 2-C-Methyl-D-erythritol 2,4-cyclodiphosphate => 1-Hydroxy-2-methyl-2-butenyl 4-diphosphate. 2-C-Methyl-D-erythritol 2,4-cyclodiphosphate + 2 Reduced ferredoxin <=> 1-Hydroxy-2-methyl-2-butenyl 4-diphosphate + H2O + 2 Oxidized ferredoxin (R08689, EC 1.17.7.1). Catalysed by (E)-4-hydroxy-3-methylbut-2-enyl-diphosphate synthase: ispG (FTO74_07715). Alternatively: 1-Hydroxy-2-methyl-2-butenyl 4-diphosphate + H2O + Oxidized flavodoxin <=> 2-C-Methyl-D-erythritol 2,4-cyclodiphosphate + Reduced flavodoxin (R10859, EC 1.17.7.3). Catalysed by (E)-4-hydroxy-3-methylbut-2-enyl-diphosphate synthase: ispG.
(7) 1-Hydroxy-2-methyl-2-butenyl 4-diphosphate => Isopentenyl diphosphate. 1-Hydroxy-2-methyl-2-butenyl 4-diphosphate + 2 Reduced ferredoxin + 2 H+ <=> Isopentenyl diphosphate + 2 Oxidized ferredoxin + H2O (R05884, EC 1.17.7.4). Catalysed by 4-hydroxy-3-methylbut-2-en-1-yl diphosphate reductase: FTO74_09375.
(8) Isopentenyl diphosphate <=> Dimethylallyl diphosphate. Reaction R01123. No gene is listed for this step.

## C10-C20 isoprenoid biosynthesis, bacteria (module M00364, partly present)
(1) Dimethylallyl diphosphate + Isopentenyl diphosphate => Geranyl diphosphate. Dimethylallyl diphosphate + Isopentenyl diphosphate <=> Diphosphate + Geranyl diphosphate (R01658, EC 2.5.1.1). Catalysed by geranylgeranyl diphosphate synthase, type II: FTO74_14485.
(2) Geranyl diphosphate + Isopentenyl diphosphate => trans,trans-Farnesyl diphosphate. Geranyl diphosphate + Isopentenyl diphosphate <=> Diphosphate + trans,trans-Farnesyl diphosphate (R02003, EC 2.5.1.10). Catalysed by geranylgeranyl diphosphate synthase, type II: FTO74_14485.
(3) trans,trans-Farnesyl diphosphate + Isopentenyl diphosphate => Geranylgeranyl diphosphate. trans,trans-Farnesyl diphosphate + Isopentenyl diphosphate <=> Diphosphate + Geranylgeranyl diphosphate (R02061, EC 2.5.1.29). Catalysed by geranylgeranyl diphosphate synthase, type II: FTO74_14485.

## Further reactions
- Acetyl-CoA <=> Acetoacetyl-CoA. 2 Acetyl-CoA <=> CoA + Acetoacetyl-CoA (R00238, EC 2.3.1.9). Catalysed by acetyl-CoA C-acetyltransferase: FTO74_17120.
- trans-Anhydromevalonate 5-phosphate => Isopentenyl phosphate. trans-Anhydromevalonate 5-phosphate <=> Isopentenyl phosphate + CO2 (R12895, EC 4.1.1.126). Catalysed by flavin prenyltransferase: FTO74_12380.
- 1-Hydroxy-2-methyl-2-butenyl 4-diphosphate => Dimethylallyl diphosphate. Dimethylallyl diphosphate + 2 Oxidized ferredoxin + H2O <=> 1-Hydroxy-2-methyl-2-butenyl 4-diphosphate + 2 Reduced ferredoxin + 2 H+ (R08210, EC 1.17.7.4). Catalysed by 4-hydroxy-3-methylbut-2-en-1-yl diphosphate reductase: FTO74_09375.
- trans,trans-Farnesyl diphosphate => di-trans,poly-cis-Undecaprenyl diphosphate. trans,trans-Farnesyl diphosphate + 8 Isopentenyl diphosphate <=> di-trans,poly-cis-Undecaprenyl diphosphate + 8 Diphosphate (R06447, EC 2.5.1.31). Catalysed by undecaprenyl diphosphate synthase: FTO74_14195.
- trans,trans-Farnesyl diphosphate => all-trans-Octaprenyl diphosphate. trans,trans-Farnesyl diphosphate + 5 Isopentenyl diphosphate <=> all-trans-Octaprenyl diphosphate + 5 Diphosphate (R09248, EC 2.5.1.90). Catalysed by octaprenyl-diphosphate synthase: FTO74_06765.
